Tricarboxylic acid cycle in Geobacter metallireducens GS-15

Class: Carbohydrate metabolism. Proteins placed by automatic annotation (unreviewed entries).

Sub-pathway: isocitrate from oxaloacetate
Step 2 of 2: aconitate hydratase (EC 4.2.1.3). Genes: acnA (Gmet_1016, Q39WW6)
  citrate = D-threo-isocitrate [RHEA:10336]
Step 2 of 2: aconitate hydratase (EC 4.2.1.3); 2-methylisocitrate dehydratase (EC 4.2.1.99). Genes: acnB (Gmet_1912, Q39UD3)
  citrate = D-threo-isocitrate [RHEA:10336]
  (2S,3R)-3-hydroxybutane-1,2,3-tricarboxylate = 2-methyl-cis-aconitate + H2O [RHEA:17941]

Sub-pathway: succinate from succinyl-CoA (ligase route)
Step 1 of 1: succinate--CoA ligase (ADP-forming) (EC 6.2.1.5); succinate--CoA ligase (GDP-forming) (EC 6.2.1.4). Genes: sucC (Gmet_2261, Q39TD7), sucD-3 (Gmet_2260, Q39TD8), sucC (Gmet_2069, Q39TX6), sucD-2 (Gmet_2068, Q39TX7), sucD-1 (Gmet_0730, Q39XQ2), sucC (Gmet_0729, Q39XQ3)
  succinate + ATP + CoA = succinyl-CoA + ADP + phosphate [RHEA:17661]
  GTP + succinate + CoA = succinyl-CoA + GDP + phosphate [RHEA:22120]

Not placed at a step:
Other members. Genes: gltA (Gmet_2689, Q39S67), Gmet_1124 (Q39WL2)
